Pathway: D-Amino acid metabolism - Haloferax mediterranei
KEGG pathway hme00470
Organism: Haloferax mediterranei (Prokaryotes > Archaea > Methanobacteriota > Haloferax)
The steps and any description are KEGG's general ones. This genome's genes are matched to them by orthology.
Class: Metabolism > Metabolism of other amino acids

[Reactions]
* L-Aspartate <=> D-Aspartate (R00491, EC 5.1.1.13). Catalysed by aspartate racemase: racX (HFX_5011).
* D-Glutamine => D-Glutamate. D-Glutamine + H2O <=> D-Glutamate + Ammonia (R01579, EC 3.5.1.2). Catalysed by phosphoribosylformylglycinamidine synthase subunit PurQ / glutaminase: purL (HFX_2246).
* D-Glutamate => N-Acetyl-D-glutamate. D-Glutamate + Acetyl-CoA <=> N-Acetyl-D-glutamate + CoA (R13096, EC 2.3.1.-). Catalysed by D-glutamate N-acetyltransferase: HFX_2661.
* N-Acetyl-D-glutamate <=> N-Acetyl-L-glutamate (R13097, EC 5.1.1.25). Catalysed by L-Ala-D/L-Glu epimerase / N-acetyl-D-glutamate racemase: HFX_2660.
* LL-2,6-Diaminoheptanedioate <=> meso-2,6-Diaminoheptanedioate (R02735, EC 5.1.1.7). Catalysed by diaminopimelate epimerase: dapF (HFX_1105).
* meso-2,6-Diaminoheptanedioate => L-Lysine. meso-2,6-Diaminoheptanedioate <=> L-Lysine + CO2 (R00451, EC 4.1.1.20). Catalysed by diaminopimelate decarboxylase: lysA (HFX_1106).
